Organism: Luteibacter yeojuensis. Proteins placed by automatic annotation (unreviewed entries).

Sub-pathway: L-alanine and anthranilate from L-kynurenine
Step 1 of 1: kynureninase (EC 3.7.1.3). Genes: kynU (HBF32_07310, A0A7X5QU03)
  L-kynurenine + H2O = anthranilate + L-alanine + H(+) [RHEA:16813]
  3-hydroxy-L-kynurenine + H2O = 3-hydroxyanthranilate + L-alanine + H(+) [RHEA:25143]
Step 1 of 1: kynureninase (EC 3.7.1.3). Genes: kynU (VI08_02600, A0A0F3L412)
  3-hydroxy-L-kynurenine + H2O = 3-hydroxyanthranilate + L-alanine + H(+) [RHEA:25143]
  L-kynurenine + H2O = anthranilate + L-alanine + H(+) [RHEA:16813]

Pathway: L-kynurenine degradation (amino-acid degradation) in Luteibacter yeojuensis.
